EMBL GEMs Streptomyces albidoflavus NRRL B 1271: Propanoate metabolism
Organism: Streptomyces albidoflavus NRRL B 1271
3 reactions and 9 genes.
The model file names no subsystems; reactions are grouped by the subsystem or pathway that their identifiers have in BiGG, VMH, KEGG or MetaCyc, so a group may be only a fragment of its pathway.

- ATP + CoA + Propionate (n-C3:0) => AMP + Propanoyl-CoA + Diphosphate in the cytosol. Acetyl-CoA synthase (propionate) (EC 6.2.1.17), encoded by WP_008412260.1 or WP_008417474.1 or WP_030306660.1.
- ATP + Bicarbonate + Propanoyl-CoA => ADP + H+ + (S)-Methylmalonyl-CoA + Phosphate in the cytosol. Propionyl-CoA carboxylase (EC 6.4.1.3), encoded by WP_030308337.1 or (OG330_RS22110 and WP_030309786.1) or (WP_003948354.1 and WP_018896259.1) or (WP_018896259.1 and WP_030309786.1).
- CoA + NAD+ + (S)-Methylmalonate semialdehyde => CO2 + NADH + Propanoyl-CoA in the cytosol. (S)-Methylmalonate semialdehyde:NAD+ oxidoreductase (CoA-propanoylating) (EC 1.2.1.27), encoded by OG330_RS22265.